methylaspartate cycle in Laminaria digitata
Subsystem of phaeogem Laminaria digitata MALE, a genome-scale metabolic model of Laminaria digitata. It holds 11 reactions and 142 genes.

reaction | equation | compartment | EC | gene rule | PMID
L-Glutamate:NAD+ oxidoreductase (deaminating) | H2O + L-glutamate + NAD+ <-> 2-oxoglutarate + ammonium + NADH + H+ | cytosol | - | (L_digitata_M_contig22200_1_2 and L_digitata_M_contig68669_1_1) or (L_digitata_M_contig22200_1_2) or (L_digitata_M_contig79083_1_1) or (L_digitata_M_contig35142_1_1 and L_digitata_M_contig91999_1_1 and L_digitata_M_contig71381_1_1 and L_digitata_M_contig112154_1_1 and L_digitata_M_contig48179_1_1 and L_digitata_M_contig68669_1_1 and L_digitata_M_contig22200_1_2) or (L_digitata_M_contig91999_1_1) or (L_digitata_M_contig35142_1_1) or (L_digitata_M_contig48179_1_1) or (L_digitata_M_contig48263_2_1) or (L_digitata_M_contig75118_1_1) or (L_digitata_M_contig68669_1_1) or (L_digitata_M_contig114507_1_1) or (L_digitata_M_contig137996_1_1) or (L_digitata_M_contig137511_1_1) or (L_digitata_M_contig144796_1_1) or (L_digitata_M_contig1411_10_1) or (L_digitata_M_contig133441_1_1) | -
IDH (ambiguous) | D-threo-isocitrate + NADP+ <-> 2-oxoglutarate + CO2 + NADPH | cytosol | - | (L_digitata_M_contig1530_3_1) or (L_digitata_M_contig139741_1_1) or (L_digitata_M_contig117001_3_1) or (L_digitata_M_contig43709_1_1 and L_digitata_M_contig117001_3_1) | -
(R)-2-Methyl-3-oxopropanoyl-CoA CoA-carbonylmutase | (R)-methylmalonyl-CoA <-> succinyl-CoA | cytosol | - | (L_digitata_M_contig58775_1_1 and L_digitata_M_contig83087_2_1 and L_digitata_M_contig96710_1_1 and L_digitata_M_contig128473_1_1 and L_digitata_M_contig89982_1_1 and L_digitata_M_contig28103_1_1 and L_digitata_M_contig113897_1_1 and L_digitata_M_contig115930_1_1) or (L_digitata_M_contig58775_1_1 and L_digitata_M_contig128473_1_1 and L_digitata_M_contig89982_1_1 and L_digitata_M_contig28103_1_1 and L_digitata_M_contig113897_1_1 and L_digitata_M_contig115930_1_1) or (L_digitata_M_contig83087_2_1 and L_digitata_M_contig96710_1_1) or (L_digitata_M_contig128473_1_1) | -
Succinate:CoA ligase (ADP-forming) | succinate + coenzyme A + ATP <-> succinyl-CoA + ADP + phosphate | cytosol | - | (L_digitata_M_contig640_2_1 and L_digitata_M_contig114858_1_1 and L_digitata_M_contig53769_3_1) or (L_digitata_M_contig114982_1_1 and L_digitata_M_contig13515_2_1) or (L_digitata_M_contig13515_2_1) or (L_digitata_M_contig53769_3_1 and L_digitata_M_contig114858_1_1) or (L_digitata_M_contig114982_1_1) or (L_digitata_M_contig125977_1_1 and L_digitata_M_contig106572_1_1) or (L_digitata_M_contig640_2_1) or (L_digitata_M_contig114858_1_1) | -
Propanoyl-CoA:carbon-dioxide ligase (ADP-forming) | ATP + propanoyl-CoA + hydrogencarbonate <-> H+ + (S)-methylmalonyl-CoA + phosphate + ADP | cytosol | - | (L_digitata_M_contig7191_3_1) or (L_digitata_M_contig4707_2_1) or (L_digitata_M_contig140318_1_1 and L_digitata_M_contig4707_1_1) or (L_digitata_M_contig73812_1_1 and L_digitata_M_contig62412_1_1 and L_digitata_M_contig4707_2_1) or (L_digitata_M_contig27657_1_1) or (L_digitata_M_contig22254_1_1) or (L_digitata_M_contig126027_1_1) or (L_digitata_M_contig93624_1_1) or (L_digitata_M_contig71370_1_1 and L_digitata_M_contig7191_3_1) or (L_digitata_M_contig4707_1_1 and L_digitata_M_contig7191_3_1 and L_digitata_M_contig140318_1_1 and L_digitata_M_contig71370_1_1 and L_digitata_M_contig141427_1_1 and L_digitata_M_contig126027_1_1) or (L_digitata_M_contig5721_1_2) or (L_digitata_M_contig140180_1_1) or (L_digitata_M_contig4707_1_1 and L_digitata_M_contig7191_3_1 and L_digitata_M_contig140318_1_1 and L_digitata_M_contig62412_1_1 and L_digitata_M_contig73812_1_1 and L_digitata_M_contig71370_1_1 and L_digitata_M_contig141427_1_1 and L_digitata_M_contig126027_1_1 and L_digitata_M_contig4707_2_1) or (L_digitata_M_contig139302_1_1 and L_digitata_M_contig117930_1_1) or (L_digitata_M_contig114930_1_1 and L_digitata_M_contig104155_1_1 and L_digitata_M_contig56134_1_2 and L_digitata_M_contig47157_1_1 and L_digitata_M_contig109004_1_1 and L_digitata_M_contig103988_1_1 and L_digitata_M_contig149027_1_1 and L_digitata_M_contig154946_1_1) or (L_digitata_M_contig116370_1_1 and L_digitata_M_contig104875_1_1) or (L_digitata_M_contig42091_1_1) or (L_digitata_M_contig141427_1_1 and L_digitata_M_contig126027_1_1) or (L_digitata_M_contig71370_1_1) or (L_digitata_M_contig31314_1_1) or (L_digitata_M_contig79320_1_1 and L_digitata_M_contig22254_1_1) or (L_digitata_M_contig103478_1_1) or (L_digitata_M_contig148700_1_1) | -
(S)-malyl-CoA hydrolase | (S)-malyl-CoA + H2O -> (S)-malate + coenzyme A + H+ | cytosol | - | L_digitata_M_contig37024_1_1 | -
(S)-Malate hydro-lyase | (S)-malate <-> fumarate + H2O | cytosol | - | (L_digitata_M_contig30073_2_1 and L_digitata_M_contig32213_2_1 and L_digitata_M_contig32213_1_1 and L_digitata_M_contig30073_1_1 and L_digitata_M_contig23306_1_1) or (L_digitata_M_contig42544_4_1 and L_digitata_M_contig126092_1_1 and L_digitata_M_contig126408_1_1 and L_digitata_M_contig123874_1_1 and L_digitata_M_contig5144_4_2 and L_digitata_M_contig128988_1_1 and L_digitata_M_contig155232_1_1 and L_digitata_M_contig126505_1_1 and L_digitata_M_contig51334_1_1) or (L_digitata_M_contig28354_1_1 and L_digitata_M_contig65962_1_1) or (L_digitata_M_contig51334_1_1) or (L_digitata_M_contig42544_4_1 and L_digitata_M_contig126505_1_1 and L_digitata_M_contig126092_1_1) or (L_digitata_M_contig5144_4_2 and L_digitata_M_contig128988_1_1) or (L_digitata_M_contig65962_1_1) or (L_digitata_M_contig123874_1_1 and L_digitata_M_contig155232_1_1) or (L_digitata_M_contig23306_1_1) or (L_digitata_M_contig32213_1_1) or (L_digitata_M_contig40282_1_1 and L_digitata_M_contig4504_4_1) or (L_digitata_M_contig32213_2_1 and L_digitata_M_contig30073_1_1) or (L_digitata_M_contig42544_4_1 and L_digitata_M_contig126505_1_1 and L_digitata_M_contig126092_1_1 and L_digitata_M_contig51334_1_1) or (L_digitata_M_contig32213_2_1 and L_digitata_M_contig30073_1_1 and L_digitata_M_contig32213_1_1) or (L_digitata_M_contig126408_1_1 and L_digitata_M_contig123874_1_1 and L_digitata_M_contig5144_4_2 and L_digitata_M_contig128988_1_1 and L_digitata_M_contig155232_1_1) or (L_digitata_M_contig28354_1_1) or (L_digitata_M_contig23306_1_1 and L_digitata_M_contig30073_2_1) or (L_digitata_M_contig40282_1_1) or (L_digitata_M_contig5144_4_2 and L_digitata_M_contig126408_1_1 and L_digitata_M_contig128988_1_1) or (L_digitata_M_contig79842_1_1 and L_digitata_M_contig30073_2_1 and L_digitata_M_contig32213_2_1 and L_digitata_M_contig32213_1_1 and L_digitata_M_contig30073_1_1 and L_digitata_M_contig23306_1_1) or (L_digitata_M_contig126408_1_1) or (L_digitata_M_contig4504_4_1) or (L_digitata_M_contig30073_2_1) or (L_digitata_M_contig32213_2_1) or (L_digitata_M_contig30073_1_1) | -
RXN-14971 | an electron-transfer quinone + succinate <-> an electron-transfer quinol + fumarate | cytosol | - | (L_digitata_M_contig19844_1_1) or (L_digitata_M_contig55097_2_1 and L_digitata_M_contig51649_2_1) or (L_digitata_M_contig38492_1_1) or (L_digitata_M_contig48607_1_2 and L_digitata_M_contig41460_4_1 and L_digitata_M_contig41460_1_1 and L_digitata_M_contig119090_1_1) or (L_digitata_M_contig71137_1_1) or (L_digitata_M_contig53596_2_1 and L_digitata_M_contig119090_1_1 and L_digitata_M_contig41460_1_1 and L_digitata_M_contig135518_1_1 and L_digitata_M_contig109700_1_1 and L_digitata_M_contig21900_1_1 and L_digitata_M_contig75094_1_1 and L_digitata_M_contig41460_4_1 and L_digitata_M_contig39474_1_1 and L_digitata_M_contig55097_1_1 and L_digitata_M_contig126334_1_1 and L_digitata_M_contig48607_1_2 and L_digitata_M_contig70260_1_1) or (L_digitata_M_contig119090_1_1 and L_digitata_M_contig41460_4_1) or (L_digitata_M_contig48607_1_2) or (L_digitata_M_contig70260_1_1) or (L_digitata_M_contig21900_1_1) or (L_digitata_M_contig143403_1_1 and L_digitata_M_contig95714_1_1 and L_digitata_M_contig150304_1_1) or (L_digitata_M_contig41460_1_1) or (L_digitata_M_contig143403_1_1) or (L_digitata_M_contig126334_1_1 and L_digitata_M_contig135518_1_1 and L_digitata_M_contig39474_1_1 and L_digitata_M_contig75094_1_1) or (L_digitata_M_contig150304_1_1) or (L_digitata_M_contig18721_4_1) or (L_digitata_M_contig48607_1_2 and L_digitata_M_contig41460_4_1 and L_digitata_M_contig119090_1_1) or (L_digitata_M_contig19844_1_1 and L_digitata_M_contig55097_2_1 and L_digitata_M_contig51649_2_1) or (L_digitata_M_contig143403_1_1 and L_digitata_M_contig95714_1_1 and L_digitata_M_contig150304_1_1 and L_digitata_M_contig38492_1_1) or (L_digitata_M_contig55097_1_1) or (L_digitata_M_contig109984_1_1 and L_digitata_M_contig142406_1_1) or (L_digitata_M_contig126334_1_1) or (L_digitata_M_contig92667_1_1) or (L_digitata_M_contig133948_1_1) or (L_digitata_M_contig134261_1_1) or (L_digitata_M_contig124456_1_1) or (L_digitata_M_contig103508_1_1) or (L_digitata_M_contig153080_1_1) | -
(S)-malate:NAD+ oxidoreductase | (S)-malate + NAD+ <-> oxaloacetate + NADH + H+ | cytosol | - | (L_digitata_M_contig9072_1_2) or (L_digitata_M_contig923_1_1) or (L_digitata_M_contig644_1_1) or (L_digitata_M_contig39083_1_2) or (L_digitata_M_contig923_1_1 and L_digitata_M_contig9072_1_2) or (L_digitata_M_contig154811_1_1) or (L_digitata_M_contig62323_1_1) or (L_digitata_M_contig53769_2_1 and L_digitata_M_contig124582_1_1) or (L_digitata_M_contig14977_1_5) or (L_digitata_M_contig138865_1_1 and L_digitata_M_contig74371_1_1) | -
Citrate oxaloacetate-lyase ((pro-3S)-CH2COO- -> acetyl-CoA) | acetyl-CoA + H2O + oxaloacetate -> citrate + coenzyme A + H+ | cytosol | - | (L_digitata_M_contig58183_2_1 and L_digitata_M_contig19325_2_1) or (L_digitata_M_contig6754_1_2 and L_digitata_M_contig51430_1_1) or (L_digitata_M_contig132254_1_1 and L_digitata_M_contig114339_1_1) or (L_digitata_M_contig58183_2_1 and L_digitata_M_contig19325_2_1 and L_digitata_M_contig6754_1_2 and L_digitata_M_contig51430_1_1) or (L_digitata_M_contig131346_1_1 and L_digitata_M_contig132254_1_1 and L_digitata_M_contig99336_1_1 and L_digitata_M_contig114339_1_1 and L_digitata_M_contig58017_1_1 and L_digitata_M_contig125957_1_1) or (L_digitata_M_contig132254_1_1) or (L_digitata_M_contig125334_2_1 and L_digitata_M_contig94149_2_1) or (L_digitata_M_contig99336_1_1 and L_digitata_M_contig131346_1_1 and L_digitata_M_contig58017_1_1) or (L_digitata_M_contig58183_2_1) or (L_digitata_M_contig116783_1_1) or (L_digitata_M_contig86800_1_1) | -
RXN-8960 | (2R,3S)-β-methylmalyl-CoA <-> 2-methylfumaryl-CoA + H2O | cytosol | - | L_digitata_M_contig114924_1_1 | -